# Chromatin organisation > nucleosome remodeling > CHD chromatin remodeling activities > CHD3-type chromatin remodeling factor *(PKL/PKR)

Organism: Solanum tuberosum
Source: MapMan bin assignment (Mercator4 v7, UniTato)

Genes assigned to this bin (3):
- Soltu.DM.06G019650
- Soltu.DM.02G011400
- Soltu.DM.08G010850

Identifier: 11.4.7.2
Parent bin: Chromatin organisation > nucleosome remodeling > CHD chromatin remodeling activities
